A KEGG organism pathway
Organism: Subdoligranulum variabile (Prokaryotes > Bacteria > Clostridia > Subdoligranulum)
The steps and any description are KEGG's general ones. This genome's genes are matched to them by orthology.

Genes
bsh (NQ490_05350): choloylglycine hydrolase [K01442; EC 3.5.1.24]

Name of this pathway: Secondary bile acid biosynthesis - Subdoligranulum variabile
KEGG pathway svj00121
Class: Metabolism > Lipid metabolism

The secondary bile acids are derived from the primary bile acids by the enzymatic action of intestinal bacteria through the process of deconjugation and dehydroxylation. The secondary bile acids in humans include deoxycholic acid and lithocholic acid, formed from the 7alpha-dehydroxylation of cholic acid and chenodeoxycholic acid, respectively.
